Pathway: Neuroactive ligand signaling - Agaricus bisporus var. burnettii JB137-S8
KEGG pathway abp04082
Organism: Agaricus bisporus var. burnettii JB137-S8 (Eukaryotes > Fungi > Basidiomycetes > Agaricomycetes)
Genes are placed on KEGG's reference pathway by orthology. The organism may not use every step.
Class: Environmental Information Processing > Signaling molecules and interaction

Interactions and regulation (reference wiring, genes placed by orthology):
* Key: -> activation, -| inhibition, => induced expression, =| repressed expression, --- binding, -+- dissociation, ..> indirect effect, -/- lost interaction, ... state change.
* 4-Aminobutanoate is linked to AGABI1DRAFT_51156 (relation type not given)
* Glycine is linked to AGABI1DRAFT_51156 (relation type not given)

Genes:
* AGABI1DRAFT_100325 (AGABI1DRAFT100325): hypothetical protein [K02677; EC 2.7.11.13]
* AGABI1DRAFT_84160 (AGABI1DRAFT84160): hypothetical protein [K04345; EC 2.7.11.11]
* AGABI1DRAFT_102615 (AGABI1DRAFT102615): hypothetical protein [K04630]
* AGABI1DRAFT_116493 (AGABI1DRAFT116493): hypothetical protein [K04630]
* AGABI1DRAFT_123478 (AGABI1DRAFT123478): hypothetical protein [K04630]
* AGABI1DRAFT_132402 (AGABI1DRAFT132402): hypothetical protein [K04630]
* AGABI1DRAFT_36876 (AGABI1DRAFT36876): hypothetical protein [K04630]
* AGABI1DRAFT_81726 (AGABI1DRAFT81726): hypothetical protein [K04536]
* AGABI1DRAFT_51156 (AGABI1DRAFT51156): hypothetical protein [K15015]
* AGABI1DRAFT_31604 (AGABI1DRAFT31604): hypothetical protein [K01049; EC 3.1.1.7]
* AGABI1DRAFT_42497 (AGABI1DRAFT42497): hypothetical protein [K01049; EC 3.1.1.7]
